# Aminobenzoate degradation - Blautia massiliensis
KEGG pathway bmas00627
Organism: Blautia massiliensis (Prokaryotes > Bacteria > Clostridia > Blautia)
The steps and any description are KEGG's general ones. This genome's genes are matched to them by orthology.
Class: Metabolism > Xenobiotics biodegradation and metabolism

## Reactions
Benzoyl phosphate => Benzoate. Benzoyl phosphate + H2O <=> Benzoate + Orthophosphate (R01421, EC 3.6.1.7). Catalysed by acylphosphatase: LK422_01955.
Phenol => 4-Hydroxybenzoate. 4-Hydroxybenzoate <=> Phenol + CO2 (R01238, EC 4.1.1.61). Catalysed by flavin prenyltransferase: LK422_11065.
Gallate => 1,2,3-Trihydroxybenzene. Gallate <=> 1,2,3-Trihydroxybenzene + CO2 (R03247, EC 4.1.1.59). Catalysed by gallate decarboxylase subunit C: LK422_11070.
